# Cellular respiration > pyruvate oxidation > mitochondrial pyruvate dehydrogenase complex > component E1 heterodimer

Organism: Acer truncatum
Source: MapMan bin assignment (PLAZA 5.0)

Cellular respiration > pyruvate oxidation > mitochondrial pyruvate dehydrogenase complex > component E1 heterodimer > subunit alpha (1):
- Atru.chr11.1927

Cellular respiration > pyruvate oxidation > mitochondrial pyruvate dehydrogenase complex > component E1 heterodimer > subunit beta (2):
Atru.chr11.2398, Atru.chr6.1887

Identifier: 2.2.1.1
Parent bin: Cellular respiration > pyruvate oxidation > mitochondrial pyruvate dehydrogenase complex
Child terms with annotated genes: Cellular respiration > pyruvate oxidation > mitochondrial pyruvate dehydrogenase complex > component E1 heterodimer > subunit alpha (1); Cellular respiration > pyruvate oxidation > mitochondrial pyruvate dehydrogenase complex > component E1 heterodimer > subunit beta (2)
